GDP-L-fucose biosynthesis via de novo pathway in Onychostoma macrolepis

Class: Nucleotide-sugar biosynthesis. Proteins placed by automatic annotation (unreviewed entries).

Sub-pathway: GDP-L-fucose from GDP-alpha-D-mannose
Step 1 of 2: GDP-mannose 4,6-dehydratase (EC 4.2.1.47). Genes: G5714_019642 (A0A7J6BX08)
  GDP-alpha-D-mannose = GDP-4-dehydro-alpha-D-rhamnose + H2O [RHEA:23820]

Not placed at a step:
Other members. Genes: G5714_020064 (A0A7J6BY64), G5714_020065 (A0A7J6BY65)
